Cholesterol metabolism in Roseburia intestinalis ERR1022474
Subsystem of AGORA2 Roseburia intestinalis ERR1022474, a genome-scale metabolic model of Roseburia intestinalis ERR1022474, version 2.01. It holds 4 reactions and 4 genes.

1. Dimethylallyltranstransferase (DMATT), EC 2.5.1.1
   Dimethylallyl diphosphate + Isopentenyl diphosphate => Geranyl diphosphate + Diphosphate  (cytosol)
   Genes: ERR1022474.contigs.RAST.CDS.2205 and unknown genes

2. Geranyltranstransferase (GRTT), EC 2.5.1.10
   Geranyl diphosphate + Isopentenyl diphosphate => Farnesyl diphosphate + Diphosphate  (cytosol)
   Genes: ERR1022474.contigs.RAST.CDS.2205 and unknown genes

3. Farnesyltranstransferase (FRTT), EC 2.5.1.29
   Farnesyl diphosphate + Isopentenyl diphosphate => 2-trans,6-trans,10-trans-geranylgeranyl diphosphate(3-) + Diphosphate  (cytosol)
   Genes: ERR1022474.contigs.RAST.CDS.4101 or ERR1022474.contigs.RAST.CDS.4102

4. Farnesyltranstransferase (Trans, Trans, Cis-Geranylgeranyl Diphosphate-Generating) (FT), EC 2.5.1.-
   Farnesyl diphosphate + Isopentenyl diphosphate => Diphosphate + trans,trans,cis-Geranylgeranyl diphosphate  (cytosol)
   Genes: ERR1022474.contigs.RAST.CDS.585

Genes: ERR1022474.contigs.RAST.CDS.2205, ERR1022474.contigs.RAST.CDS.4101, ERR1022474.contigs.RAST.CDS.4102, ERR1022474.contigs.RAST.CDS.585